A KEGG organism pathway
Organism: Gordonia phthalatica (Prokaryotes > Bacteria > Actinomycetota > Gordonia)
Genes are placed on KEGG's reference pathway by orthology. The organism may not use every step.
Only part of this genome's gene assignments is listed here.

Interactions and regulation (reference wiring, genes placed by orthology)
* Key: -> activation, -| inhibition, => induced expression, =| repressed expression, --- binding, -+- dissociation, ..> indirect effect, -/- lost interaction, ... state change.
* ACH46_09120 [fruK] is linked to beta-D-Fructose 1,6-bisphosphate (relation type not given)

Genes
* ACH46_09120: 1-phosphofructokinase [K00882; EC 2.7.1.56]

The pathway described above: Phosphotransferase system (PTS) - Gordonia phthalatica
KEGG pathway goq02060
Class: Environmental Information Processing > Membrane transport

The phosphoenolpyruvate (PEP)-dependent phosphotransferase system (PTS) is a major mechanism used by bacteria for uptake of carbohydrates, particularly hexoses, hexitols, and disaccharides, where the source of energy is from PEP. The PTS consists of two general components, enzyme I (EI) and histidine phosphocarrier protein (HPr), and of membrane-bound sugar specific permeases (enzymes II). Each enzyme II (EII) complex consists of one or two hydrophobic integral membrane domains (domains C and D) and two hydrophilic domains (domains A and B). EII complexes may exist as distinct proteins or as a single multidomain protein. The PTS catalyzes the uptake of carbohydrates and their conversion into their respective phosphoesters during transport. There are four successive phosphoryl transfers in the PTS. Initial autophosphorylation of EI, using PEP as a substrate, is followed by transfer of the phosphoryl group from EI to HPr. EIIA catalyzes the self-phosphoryl transfer from HPr after which the phosphoryl group is transferred to histidine or cysteine residues of EIIB. The sugar is transported through the membrane-bound EIIC and is phosphorylated by the appropriate sugar-specific EIIB.
